A KEGG organism pathway
Organism: Comamonas piscis (Prokaryotes > Bacteria > Betaproteobacteria > Comamonas)
Projected from a reference pathway through KEGG orthologs, so not all of it need apply to this organism.
Only part of this genome's gene assignments is listed here.

Reactions:
* UDP-N-acetyl-3-(1-carboxyvinyl)-D-glucosamine => UDP-N-acetylmuramate. UDP-N-acetylmuramate + NAD+ <=> UDP-N-acetyl-3-(1-carboxyvinyl)-D-glucosamine + NADH + H+ (R03191, EC 1.3.1.98). Catalysed by UDP-N-acetylmuramate dehydrogenase: murB (HS961_12270).
* UDP-N-acetylmuramoyl-L-alanine => UDP-N-acetylmuramoyl-L-alanyl-D-glutamate. ATP + UDP-N-acetylmuramoyl-L-alanine + D-Glutamate <=> ADP + Orthophosphate + UDP-N-acetylmuramoyl-L-alanyl-D-glutamate (R02783, EC 6.3.2.9). Catalysed by UDP-N-acetylmuramoylalanine--D-glutamate ligase: HS961_21865.
* UDP-N-acetylmuramoyl-L-alanyl-gamma-D-glutamyl-L-lysine + D-Alanyl-D-alanine => UDPMurNAc(oyl-L-Ala-D-gamma-Glu-L-Lys-D-Ala-D-Ala). ATP + UDP-N-acetylmuramoyl-L-alanyl-gamma-D-glutamyl-L-lysine + D-Alanyl-D-alanine <=> ADP + Orthophosphate + UDPMurNAc(oyl-L-Ala-D-gamma-Glu-L-Lys-D-Ala-D-Ala) (R04573, EC 6.3.2.10). Catalysed by UDP-N-acetylmuramoyl-tripeptide--D-alanyl-D-alanine ligase: murF (HS961_21875).
* MurAc(oyl-L-Ala-D-gamma-Glu-L-Lys-D-Ala-D-Ala)-diphospho-undecaprenol => Undecaprenyl-diphospho-N-acetylmuramoyl-(N-acetylglucosamine)-L-alanyl-gamma-D-glutamyl-L-lysyl-D-alanyl-D-alanine. MurAc(oyl-L-Ala-D-gamma-Glu-L-Lys-D-Ala-D-Ala)-diphospho-undecaprenol + UDP-N-acetyl-alpha-D-glucosamine <=> Undecaprenyl-diphospho-N-acetylmuramoyl-(N-acetylglucosamine)-L-alanyl-gamma-D-glutamyl-L-lysyl-D-alanyl-D-alanine + UDP (R05662, EC 2.4.1.227). Catalysed by UDP-N-acetylglucosamine--N-acetylmuramyl-(pentapeptide) pyrophosphoryl-undecaprenol N-acetylglucosamine transferase: murG (HS961_21855).
* UDP-N-acetylmuramoyl-L-alanyl-gamma-D-glutamyl-meso-2,6-diaminopimelate + D-Alanyl-D-alanine => UDP-N-acetylmuramoyl-L-alanyl-D-glutamyl-6-carboxy-L-lysyl-D-alanyl-D-alanine. ATP + UDP-N-acetylmuramoyl-L-alanyl-gamma-D-glutamyl-meso-2,6-diaminopimelate + D-Alanyl-D-alanine <=> ADP + Orthophosphate + UDP-N-acetylmuramoyl-L-alanyl-D-glutamyl-6-carboxy-L-lysyl-D-alanyl-D-alanine (R04617, EC 6.3.2.10). Catalysed by UDP-N-acetylmuramoyl-tripeptide--D-alanyl-D-alanine ligase: murF.
* Undecaprenyl-diphospho-N-acetylmuramoyl-L-alanyl-D-glutamyl-meso-2,6-diaminopimeloyl-D-alanyl-D-alanine => Undecaprenyl-diphospho-N-acetylmuramoyl-(N-acetylglucosamine)-L-alanyl-D-glutamyl-meso-2,6-diaminopimeloyl-D-alanyl-D-alanine. Undecaprenyl-diphospho-N-acetylmuramoyl-L-alanyl-D-glutamyl-meso-2,6-diaminopimeloyl-D-alanyl-D-alanine + UDP-N-acetyl-alpha-D-glucosamine <=> Undecaprenyl-diphospho-N-acetylmuramoyl-(N-acetylglucosamine)-L-alanyl-D-glutamyl-meso-2,6-diaminopimeloyl-D-alanyl-D-alanine + UDP (R05032, EC 2.4.1.227). Catalysed by UDP-N-acetylglucosamine--N-acetylmuramyl-(pentapeptide) pyrophosphoryl-undecaprenol N-acetylglucosamine transferase: murG.
* UDP-N-acetyl-3-(1-carboxyvinyl)-D-glucosamine => UDP-N-acetylmuramate. UDP-N-acetylmuramate + NADP+ <=> UDP-N-acetyl-3-(1-carboxyvinyl)-D-glucosamine + NADPH + H+ (R03192, EC 1.3.1.98). Catalysed by UDP-N-acetylmuramate dehydrogenase: murB.
* trans,trans-Farnesyl diphosphate => di-trans,poly-cis-Undecaprenyl diphosphate. trans,trans-Farnesyl diphosphate + 8 Isopentenyl diphosphate <=> di-trans,poly-cis-Undecaprenyl diphosphate + 8 Diphosphate (R06447, EC 2.5.1.31). Catalysed by undecaprenyl diphosphate synthase: uppS (HS961_16435).
* di-trans,poly-cis-Undecaprenyl diphosphate => di-trans,poly-cis-Undecaprenyl phosphate. di-trans,poly-cis-Undecaprenyl diphosphate + H2O <=> di-trans,poly-cis-Undecaprenyl phosphate + Orthophosphate (R05627, EC 3.6.1.27). Catalysed by undecaprenyl-diphosphatase: HS961_17630.

Other genes on the map:
* ftsW (HS961_21860): peptidoglycan glycosyltransferase [K03588; EC 2.4.99.28]
* HS961_02335: transglycosylase domain-containing protein [K05366; EC 2.4.99.28, 3.4.16.4]
* pbpC (HS961_19895): penicillin-binding protein 1C [K05367; EC 2.4.99.28]
* mrdA (HS961_00865): penicillin-binding protein 2 [K05515; EC 3.4.16.4]
* rodA (HS961_21780): peptidoglycan glycosyltransferase [K05837; EC 2.4.99.28]

Name of this pathway: Peptidoglycan biosynthesis - Comamonas piscis
KEGG pathway cpis00550
Class: Metabolism > Glycan biosynthesis and metabolism
